ADP-L-glycero-beta-D-manno-heptose Biosynthesis (SMP0487591)

Organism: Alistipes indistinctus YIT 12060
Category: Metabolite Pathway / Metabolic
Propagated by homology from SMP0002107

Summary
ADP-L-glycero-β-D-manno-heptose is a precursor for the inner core lipopolysaccharide (LPS), which is the outer membrane of Gram-negative bacteria. LPS is consisted of lipid A, a core oligosaccharide, and an O-specific polysaccharide (O antigen). This biosynthesis pathway starts with catalyzation of D-sedoheptulose 7-phosphate that produced from pentose phosphate pathway to form D-glycero-D-manno-heptose 7-phosphate by lysophospholipid acyltransferase. D-glycero-D-manno-heptose 7-phosphate later undergoes catalyze to form D-glycero-β-D-manno-heptose 1,7-bisphosphate by fused heptose 7-phosphate kinase (also known as heptose 1-phosphate adenyltransferase) that powered by ATP. D-glycero-β-D-manno-heptose 1,7-bisphosphate will go through hydrolysis by D,D-heptose 1,7-bisphosphate phosphatase to form D-glycero-β-D-manno-heptose 1-phosphate and a phosphate. D-glycero-β-D-manno-heptose 1-phosphate will form ADP-D-Glycero-D-manno-heptose and diphosphate, and eventually ADP-D-Glycero-D-manno-heptose will be biotransformed to ADP-L-glycero-β-D-manno-heptose as the end product of this pathway by ADP-L-glycero-D-mannoheptose-6-epimerase.

Reactions among these elements
1. D-glycero-β-D-manno-heptose 1,7-bisphosphate + Water => D-glycero-β-D-manno-heptose 1-phosphate + Phosphate; catalysed by D,D-heptose 1,7-bisphosphate phosphatase

Proteins
1-acyl-sn-glycerol-3-phosphate acyltransferase; Ribokinase; D,D-heptose 1,7-bisphosphate phosphatase; dTDP-glucose 4,6-dehydratase

Genes in the diagram
HMPREF9450_01187, rbsK, HMPREF9450_00552, HMPREF9450_00570

Compounds and other labels in the diagram
Adenosine diphosphate; Adenosine triphosphate; ADP-D-Glycero-D-manno-heptose; ADP-L-glycero-β-D-manno-heptose; D-glycero-D-manno-heptose 7-phosphate; D-glycero-β-D-manno-heptose 1,7-bisphosphate; D-glycero-β-D-manno-heptose 1-phosphate; D-Sedoheptulose 7-phosphate; diphosphate; Hydrogen Ion; Lipopolysaccharide; Phosphate; Water